Valine, leucine and isoleucine degradation - Bartonella bennetti
KEGG pathway bben00280
Organism: Bartonella bennetti (Prokaryotes > Bacteria > Alphaproteobacteria > Bartonella)
Projected from a reference pathway through KEGG orthologs, so not all of it need apply to this organism.
Only part of this genome's gene assignments is listed here.
Class: Metabolism > Amino acid metabolism

## Reactions
  Enzyme N6-(dihydrolipoyl)lysine => Enzyme N6-(lipoyl)lysine. Enzyme N6-(dihydrolipoyl)lysine + NAD+ <=> Enzyme N6-(lipoyl)lysine + NADH + H+ (R07618, EC 1.8.1.4). Catalysed by dihydrolipoyl dehydrogenase: lpdA (ACJTDF_03870), lpdA (ACJTDF_06600).
